(R)-pantothenate biosynthesis in Ostreibacterium oceani

Class: Cofactor biosynthesis. Proteins placed by automatic annotation (unreviewed entries).

Sub-pathway: (R)-pantoate from 3-methyl-2-oxobutanoate
Step 1 of 2: 3-methyl-2-oxobutanoate hydroxymethyltransferase (EC 2.1.2.11). Genes: panB (GCU85_04015, A0A6N7EWE1)
  (6R)-5,10-methylene-5,6,7,8-tetrahydrofolate + 3-methyl-2-oxobutanoate + H2O = 2-dehydropantoate + (6S)-5,6,7,8-tetrahydrofolate [RHEA:11824]

Sub-pathway: beta-alanine from L-aspartate
Step 1 of 1: aspartate 1-decarboxylase (EC 4.1.1.11). Genes: panD (GCU85_08930, A0A6N7F0B8)
  L-aspartate + H(+) = beta-alanine + CO2 [RHEA:19497]

Sub-pathway: (R)-pantothenate from (R)-pantoate and beta-alanine
Step 1 of 1: pantoate--beta-alanine ligase (AMP-forming) (EC 6.3.2.1). Genes: panC (GCU85_04020, A0A6N7F214)
  (R)-pantoate + beta-alanine + ATP = (R)-pantothenate + AMP + diphosphate + H(+) [RHEA:10912]
